Pathway: Valine, leucine and isoleucine biosynthesis - Puccinia striiformis f. sp. tritici (wheat yellow rust fungus)
KEGG pathway pstr00290
Organism: Puccinia striiformis f. sp. tritici (wheat yellow rust fungus) (Eukaryotes > Fungi > Basidiomycetes > Pucciniomycetes)
Genes are placed on KEGG's reference pathway by orthology. The organism may not use every step.
Class: Metabolism > Amino acid metabolism

Valine/isoleucine biosynthesis, pyruvate => valine / 2-oxobutanoate => isoleucine (module M00019, complete in this genome)
(1) Pyruvate => (S)-2-Acetolactate. (S)-2-Acetolactate + CO2 <=> 2 Pyruvate (R00226, EC 2.2.1.6). Catalysed by acetolactate synthase I/II/III large subunit: Pst134EA_017411; acetolactate synthase I/III small subunit: Pst134EA_030243.
(2) (S)-2-Acetolactate <=> 3-Hydroxy-3-methyl-2-oxobutanoic acid (R05071, EC 1.1.1.86). Catalysed by ketol-acid reductoisomerase: Pst134EA_017323.
(3) 3-Hydroxy-3-methyl-2-oxobutanoic acid <=> (R)-2,3-Dihydroxy-3-methylbutanoate. (R)-2,3-Dihydroxy-3-methylbutanoate + NADP+ <=> 3-Hydroxy-3-methyl-2-oxobutanoic acid + NADPH + H+ (R04440, EC 1.1.1.86). Catalysed by ketol-acid reductoisomerase: Pst134EA_017323.
* Alternative to steps 2-3: (S)-2-Acetolactate => (R)-2,3-Dihydroxy-3-methylbutanoate. (R)-2,3-Dihydroxy-3-methylbutanoate + NADP+ <=> (S)-2-Acetolactate + NADPH + H+ (R04439, EC 1.1.1.86). Catalysed by ketol-acid reductoisomerase: Pst134EA_017323.
(4) (R)-2,3-Dihydroxy-3-methylbutanoate => 3-Methyl-2-oxobutanoic acid. (R)-2,3-Dihydroxy-3-methylbutanoate <=> 3-Methyl-2-oxobutanoic acid + H2O (R04441, EC 4.2.1.9). Catalysed by dihydroxy-acid dehydratase: Pst134EA_015851.
(5) 3-Methyl-2-oxobutanoic acid => L-Valine. L-Valine + 2-Oxoglutarate <=> 3-Methyl-2-oxobutanoic acid + L-Glutamate (R01214, EC 2.6.1.42). Catalysed by branched-chain amino acid aminotransferase: Pst134EA_011074, Pst134EA_011378.
(6) New starting compound: 2-Oxobutanoate => (S)-2-Aceto-2-hydroxybutanoate. Pyruvate + 2-Oxobutanoate <=> (S)-2-Aceto-2-hydroxybutanoate + CO2 (R08648, EC 2.2.1.6). Catalysed by acetolactate synthase I/II/III large subunit: Pst134EA_017411; acetolactate synthase I/III small subunit: Pst134EA_030243.
(7) (S)-2-Aceto-2-hydroxybutanoate <=> (R)-3-Hydroxy-3-methyl-2-oxopentanoate (R05069, EC 1.1.1.86). Catalysed by ketol-acid reductoisomerase: Pst134EA_017323.
(8) (R)-3-Hydroxy-3-methyl-2-oxopentanoate <=> (R)-2,3-Dihydroxy-3-methylpentanoate. (R)-2,3-Dihydroxy-3-methylpentanoate + NADP+ <=> (R)-3-Hydroxy-3-methyl-2-oxopentanoate + NADPH + H+ (R05068, EC 1.1.1.86). Catalysed by ketol-acid reductoisomerase: Pst134EA_017323.
(9) (R)-2,3-Dihydroxy-3-methylpentanoate => (S)-3-Methyl-2-oxopentanoic acid. (R)-2,3-Dihydroxy-3-methylpentanoate <=> (S)-3-Methyl-2-oxopentanoic acid + H2O (R05070, EC 4.2.1.9). Catalysed by dihydroxy-acid dehydratase: Pst134EA_015851.
(10) (S)-3-Methyl-2-oxopentanoic acid => L-Isoleucine. L-Isoleucine + 2-Oxoglutarate <=> (S)-3-Methyl-2-oxopentanoic acid + L-Glutamate (R02199, EC 2.6.1.42). Catalysed by branched-chain amino acid aminotransferase: Pst134EA_011074, Pst134EA_011378.

Leucine biosynthesis, 2-oxoisovalerate => 2-oxoisocaproate (module M00432, complete in this genome)
(1) 3-Methyl-2-oxobutanoic acid + Acetyl-CoA => alpha-Isopropylmalate. alpha-Isopropylmalate + CoA <=> Acetyl-CoA + 3-Methyl-2-oxobutanoic acid + H2O (R01213, EC 2.3.3.13). Catalysed by 2-isopropylmalate synthase: Pst134EA_013212.
(2) alpha-Isopropylmalate <=> (2R,3S)-3-Isopropylmalate. alpha-Isopropylmalate <=> 2-Isopropylmaleate + H2O (R03968, EC 4.2.1.33). Catalysed by 3-isopropylmalate dehydratase: Pst134EA_000102, Pst134EA_011722. Then: (2R,3S)-3-Isopropylmalate <=> 2-Isopropylmaleate + H2O (R04001, EC 4.2.1.33). Catalysed by 3-isopropylmalate dehydratase: Pst134EA_000102, Pst134EA_011722.
(3) (2R,3S)-3-Isopropylmalate => 4-Methyl-2-oxopentanoate. (2R,3S)-3-Isopropylmalate + NAD+ <=> (2S)-2-Isopropyl-3-oxosuccinate + NADH + H+ (R04426, EC 1.1.1.85). Catalysed by 3-isopropylmalate dehydrogenase: Pst134EA_005203. Then: 4-Methyl-2-oxopentanoate + CO2 <=> (2S)-2-Isopropyl-3-oxosuccinate (R01652). Non-enzymatic.

Further reactions
* L-Threonine => 2-Oxobutanoate. L-Threonine <=> 2-Oxobutanoate + Ammonia (R00996, EC 4.3.1.19). Catalysed by threonine dehydratase: Pst134EA_012995.
* D-erythro-3-Methylmalate => 2-Oxobutanoate. 2-Oxobutanoate + CO2 + NADH + H+ <=> D-erythro-3-Methylmalate + NAD+ (R00994, EC 1.1.1.85). Catalysed by 3-isopropylmalate dehydrogenase: Pst134EA_005203.
* L-Leucine <=> 4-Methyl-2-oxopentanoate. L-Leucine + 2-Oxoglutarate <=> 4-Methyl-2-oxopentanoate + L-Glutamate (R01090, EC 2.6.1.42). Catalysed by branched-chain amino acid aminotransferase: Pst134EA_011074, Pst134EA_011378.

Modules complete in this genome
* Valine/isoleucine biosynthesis, pyruvate => valine / 2-oxobutanoate => isoleucine (M00019)
* Isoleucine biosynthesis, threonine => 2-oxobutanoate => isoleucine (M00570)
* Leucine biosynthesis, 2-oxoisovalerate => 2-oxoisocaproate (M00432)
